Fatty acid metabolism in Henningerozyma blattae
Subsystem of ecModel_batch_improved (Yeast-Species-GEMs, ec_Tetrapisispora_blattae_GEM), a genome-scale metabolic model of Henningerozyma blattae. It holds 142 reactions and 21 genes.

1. acetyl-CoA C-acyltransferase (palmitoyl-CoA) (r_0100), EC 2.3.1.16
   3-oxooctadecanoyl-CoA + coenzyme A => acetyl-CoA + palmitoyl-CoA  (peroxisome)
   Genes: I2H4D5_TETBL

2. acyl-CoA oxidase (hexadecanoyl-CoA) (r_0123), EC 1.3.3.6
   oxygen + palmitoyl-CoA => hexadec-2-enoyl-CoA + hydrogen peroxide  (peroxisome)
   Genes: I2H9C7_TETBL

3. fatty-acid--CoA ligase (hexadecanoate) (reversible) (r_0402_REV), EC 6.2.1.3
   AMP + diphosphate + palmitoyl-CoA => ATP + coenzyme A + palmitate  (peroxisome)
   Genes: I2H3J1_TETBL

4. fatty-acid--CoA ligase (hexadecanoate) (r_0402), EC 6.2.1.3
   ATP + coenzyme A + palmitate => AMP + diphosphate + palmitoyl-CoA  (peroxisome)
   Genes: I2H3J1_TETBL

5. acetyl-CoA C-acyltransferase (tetracosanoyl-CoA) (r_0101), EC 2.3.1.16
   3-oxohexacosanoyl-CoA + coenzyme A => acetyl-CoA + tetracosanoyl-CoA  (peroxisome)
   Genes: I2H4D5_TETBL

6. acyl-CoA oxidase (tetracosanoyl-CoA) (r_2241), EC 1.3.3.6
   oxygen + tetracosanoyl-CoA => hydrogen peroxide + trans-tetracos-2-enoyl-CoA  (peroxisome)
   Genes: I2H9C7_TETBL

7. acetyl-CoA C-acyltransferase (myristoyl-CoA) (r_0102), EC 2.3.1.16
   3-oxopalmitoyl-CoA + coenzyme A => acetyl-CoA + myristoyl-CoA  (peroxisome)
   Genes: I2H4D5_TETBL

8. acyl-CoA oxidase (tetradecanoyl-CoA) (r_0125), EC 1.3.3.6
   myristoyl-CoA + oxygen => hydrogen peroxide + trans-tetradec-2-enoyl-CoA  (peroxisome)
   Genes: I2H9C7_TETBL

9. fatty-acid--CoA ligase (tetradecanoate) (reversible) (r_0412_REV), EC 6.2.1.3
   AMP + diphosphate + myristoyl-CoA => ATP + coenzyme A + myristate  (peroxisome)
   Genes: I2H3J1_TETBL

10. fatty-acid--CoA ligase (tetradecanoate) (r_0412), EC 6.2.1.3
   ATP + coenzyme A + myristate => AMP + diphosphate + myristoyl-CoA  (peroxisome)
   Genes: I2H3J1_TETBL

11. acetyl-CoA C-acyltransferase (lauroyl-CoA) (r_0105), EC 2.3.1.16
   3-oxotetradecanoyl-CoA + coenzyme A => acetyl-CoA + lauroyl-CoA  (peroxisome)
   Genes: I2H4D5_TETBL

12. acyl-CoA oxidase (dodecanoyl-CoA) (r_0121), EC 1.3.3.6
   lauroyl-CoA + oxygen => hydrogen peroxide + trans-dodec-2-enoyl-CoA  (peroxisome)
   Genes: I2H9C7_TETBL

13. fatty-acid--CoA ligase (dodecanoate) (reversible) (r_0400_REV), EC 6.2.1.3
   AMP + diphosphate + lauroyl-CoA => ATP + coenzyme A + laurate  (peroxisome)
   Genes: I2H3J1_TETBL

14. fatty-acid--CoA ligase (dodecanoate) (r_0400), EC 6.2.1.3
   ATP + coenzyme A + laurate => AMP + diphosphate + lauroyl-CoA  (peroxisome)
   Genes: I2H3J1_TETBL

15. acetyl-CoA C-acyltransferase (octanoyl-CoA) (r_0106), EC 2.3.1.16
   3-oxodecanoyl-CoA + coenzyme A => acetyl-CoA + octanoyl-CoA  (peroxisome)
   Genes: I2H4D5_TETBL

16. acyl-CoA oxidase (octanoyl-CoA) (r_2238), EC 1.3.3.6
   octanoyl-CoA + oxygen => hydrogen peroxide + trans-oct-2-enoyl-CoA  (peroxisome)
   Genes: I2H9C7_TETBL

17. fatty-acid--CoA ligase (octanoate) (reversible) (r_0410_REV), EC 6.2.1.3
   AMP + diphosphate + octanoyl-CoA => ATP + coenzyme A + octanoate  (peroxisome)
   Genes: I2H3J1_TETBL

18. fatty-acid--CoA ligase (octanoate) (r_0410), EC 6.2.1.3
   ATP + coenzyme A + octanoate => AMP + diphosphate + octanoyl-CoA  (peroxisome)
   Genes: I2H3J1_TETBL

19. acetyl-CoA C-acyltransferase (decanoyl-CoA) (r_0107), EC 2.3.1.16
   3-oxolauroyl-CoA + coenzyme A => acetyl-CoA + decanoyl-CoA  (peroxisome)
   Genes: I2H4D5_TETBL

20. acyl-CoA oxidase (decanoyl-CoA) (r_0120), EC 1.3.3.6
   decanoyl-CoA + oxygen => hydrogen peroxide + trans-dec-2-enoyl-CoA  (peroxisome)
   Genes: I2H9C7_TETBL

21. fatty-acid--CoA ligase (decanoate) (reversible) (r_0399_REV), EC 6.2.1.3
   AMP + decanoyl-CoA + diphosphate => ATP + coenzyme A + decanoate  (peroxisome)
   Genes: I2H3J1_TETBL

22. fatty-acid--CoA ligase (decanoate) (r_0399), EC 6.2.1.3
   ATP + coenzyme A + decanoate => AMP + decanoyl-CoA + diphosphate  (peroxisome)
   Genes: I2H3J1_TETBL

23. acyl-CoA oxidase (hexacosanoyl-CoA) (r_0122), EC 1.3.3.6
   hexacosanoyl-CoA + oxygen => hydrogen peroxide + trans-hexacos-2-enoyl-CoA  (peroxisome)
   Genes: I2H9C7_TETBL

24. enoyl-ACP reductase (butanoyl-ACP) (r_2151), EC 1.3.1.104
   H+ + NADPH + trans-but-2-enoyl-ACP => NADP(+) + butanoyl-ACP  (mitochondrion)
   Genes: I2H773_TETBL

25. B-ketoacyl-ACP synthase (3-oxo-hexanoyl-ACP) (r_2143), EC 2.3.1.41
   carboxyacetyl-ACP + H+ + butanoyl-ACP => carbon dioxide + ACP1 + 3-oxo-hexanoyl-ACP  (mitochondrion)
   Genes: I2H1K7_TETBL and I2H550_TETBL

26. malonyl-CoA-ACP transacylase (r_0721), EC 2.3.1.39
   malonyl-CoA + ACP1 => carboxyacetyl-ACP + coenzyme A  (mitochondrion)
   Genes: I2H550_TETBL and I2GYN9_TETBL

27. B-ketoacyl-ACP synthase (acetoacetyl-ACP) (r_2142), EC 2.3.1.41
   acetyl-ACP + carboxyacetyl-ACP + H+ => carbon dioxide + ACP1 + acetoacetyl-ACP  (mitochondrion)
   Genes: I2H1K7_TETBL and I2H550_TETBL

28. 3-oxoacyl-ACP reductase (3-hydroxybutanoyl-ACP) (r_2145), EC 1.1.1.100
   H+ + NADPH + acetoacetyl-ACP => NADP(+) + 3-hydroxybutanoyl-ACP  (mitochondrion)
   Genes: I2H6X6_TETBL

29. B-ketoacyl-ACP synthase (3-oxo-octanoyl-ACP) (r_2144), EC 2.3.1.41
   carboxyacetyl-ACP + H+ + hexanoyl-ACP => carbon dioxide + ACP1 + 3-oxo-octanoyl-ACP  (mitochondrion)
   Genes: I2H1K7_TETBL and I2H550_TETBL

30. 3-oxoacyl-ACP reductase (3-hydroxyoctanoyl-ACP) (r_2147), EC 1.1.1.100
   H+ + NADPH + 3-oxo-octanoyl-ACP => NADP(+) + 3-hydroxyoctanoyl-ACP  (mitochondrion)
   Genes: I2H6X6_TETBL

31. malonyl-CoA-ACP transacylase (reversible) (r_0721_REV), EC 2.3.1.39
   carboxyacetyl-ACP + coenzyme A => malonyl-CoA + ACP1  (mitochondrion)
   Genes: I2H550_TETBL and I2GYN9_TETBL

32. 3-oxoacyl-ACP reductase (3-hydroxyhexanoyl-ACP) (r_2146), EC 1.1.1.100
   H+ + NADPH + 3-oxo-hexanoyl-ACP => NADP(+) + 3-hydroxyhexanoyl-ACP  (mitochondrion)
   Genes: I2H6X6_TETBL

33. enoyl-ACP reductase (hexanoyl-ACP) (r_2152), EC 1.3.1.104
   H+ + NADPH + trans-hex-2-enoyl-ACP => NADP(+) + hexanoyl-ACP  (mitochondrion)
   Genes: I2H773_TETBL

34. enoyl-ACP reductase (octanoyl-ACP) (r_2153), EC 1.3.1.104
   H+ + NADPH + trans-oct-2-enoyl-ACP => NADP(+) + octanoyl-ACP  (mitochondrion)
   Genes: I2H773_TETBL

35. acetyl-CoA C-acyltransferase (acetyl-CoA) (r_2283), EC 2.3.1.16
   coenzyme A + acetoacetyl-CoA => 2 acetyl-CoA  (peroxisome)
   Genes: I2H4D5_TETBL

36. acetyl-CoA C-acyltransferase (butanoyl-CoA) (r_2284), EC 2.3.1.16
   coenzyme A + 3-oxohexanoyl-CoA => acetyl-CoA + butanoyl-CoA  (peroxisome)
   Genes: I2H4D5_TETBL

37. acyl-CoA oxidase (butanoyl-CoA) (r_2236), EC 1.3.3.6
   oxygen + butanoyl-CoA => hydrogen peroxide + but-2-enoyl-CoA  (peroxisome)
   Genes: I2H9C7_TETBL

38. acetyl-CoA C-acyltransferase (hexanoyl-CoA) (r_2285), EC 2.3.1.16
   coenzyme A + 3-oxooctanoyl-CoA => acetyl-CoA + hexanoyl-CoA  (peroxisome)
   Genes: I2H4D5_TETBL

39. acyl-CoA oxidase (hexanoyl-CoA) (r_2237), EC 1.3.3.6
   oxygen + hexanoyl-CoA => hydrogen peroxide + trans-hex-2-enoyl-CoA  (peroxisome)
   Genes: I2H9C7_TETBL

40. acetyl-CoA C-acyltransferase (stearoyl-CoA) (r_2286), EC 2.3.1.16
   coenzyme A + 3-oxoicosanoyl-CoA => acetyl-CoA + stearoyl-CoA  (peroxisome)
   Genes: I2H4D5_TETBL

41. acyl-CoA oxidase (octadecanoyl-CoA) (r_0124), EC 1.3.3.6
   oxygen + stearoyl-CoA => hydrogen peroxide + trans-octadec-2-enoyl-CoA  (peroxisome)
   Genes: I2H9C7_TETBL

42. fatty-acid--CoA ligase (octadecanoate), peroxisome (reversible) (r_2207_REV), EC 6.2.1.3
   AMP + diphosphate + stearoyl-CoA => ATP + coenzyme A + stearate  (peroxisome)
   Genes: I2H3J1_TETBL

43. fatty-acid--CoA ligase (octadecanoate), peroxisome (r_2207), EC 6.2.1.3
   ATP + coenzyme A + stearate => AMP + diphosphate + stearoyl-CoA  (peroxisome)
   Genes: I2H3J1_TETBL

44. acetyl-CoA C-acyltransferase (icosanoyl-CoA) (r_2287), EC 2.3.1.16
   coenzyme A + 3-oxodocosanoyl-CoA => acetyl-CoA + icosanoyl-CoA  (peroxisome)
   Genes: I2H4D5_TETBL

45. acyl-CoA oxidase (icosanoyl-CoA) (r_2239), EC 1.3.3.6
   oxygen + icosanoyl-CoA => hydrogen peroxide + trans-icos-2-enoyl-CoA  (peroxisome)
   Genes: I2H9C7_TETBL

46. acetyl-CoA C-acyltransferase (docosanoyl-CoA) (r_2288), EC 2.3.1.16
   coenzyme A + 3-oxotetracosanoyl-CoA => acetyl-CoA + docosanoyl-CoA  (peroxisome)
   Genes: I2H4D5_TETBL

47. acyl-CoA oxidase (docosanoyl-CoA) (r_2240), EC 1.3.3.6
   oxygen + docosanoyl-CoA => hydrogen peroxide + trans-docos-2-enoyl-CoA  (peroxisome)
   Genes: I2H9C7_TETBL

48. acetyl-CoA C-acyltransferase (cis-tetradec-7-enoyl-CoA) (r_2289), EC 2.3.1.16
   coenzyme A + 3-oxo-cis-hexadec-9-enoyl-CoA => acetyl-CoA + cis-tetradec-7-enoyl-CoA  (peroxisome)
   Genes: I2H4D5_TETBL

49. acyl-CoA oxidase (cis-tetradec-7-enoyl-CoA) (r_2243), EC 1.3.3.6
   oxygen + cis-tetradec-7-enoyl-CoA => hydrogen peroxide + trans-2,cis-7-tetradecadienoyl-CoA  (peroxisome)
   Genes: I2H9C7_TETBL

50. acetyl-CoA C-acyltransferase (cis-dodec-5-enoyl-CoA) (r_2290), EC 2.3.1.16
   coenzyme A + 3-oxo-cis-tetradec-7-enoyl-CoA => acetyl-CoA + cis-dodec-5-enoyl-CoA  (peroxisome)
   Genes: I2H4D5_TETBL

51. acyl-CoA oxidase (cis-dodec-5-enoyl-CoA) (r_2244), EC 1.3.3.6
   oxygen + cis-dodec-5-enoyl-CoA => hydrogen peroxide + trans-2,cis-5-dodecadienoyl-CoA  (peroxisome)
   Genes: I2H9C7_TETBL

52. acetyl-CoA C-acyltransferase (cis-dec-3-enoyl-CoA) (r_2291), EC 2.3.1.16
   coenzyme A + 3-oxo-cis-dodec-5-enoyl-CoA => acetyl-CoA + cis-dec-3-enoyl-CoA  (peroxisome)
   Genes: I2H4D5_TETBL

53. acetyl-CoA C-acyltransferase (cis-hexadec-7-enoyl-CoA) (r_2292), EC 2.3.1.16
   coenzyme A + 3-oxo-cis-octadec-9-enoyl-CoA => acetyl-CoA + cis-hexadec-7-enoyl-CoA  (peroxisome)
   Genes: I2H4D5_TETBL

54. acyl-CoA oxidase (cis-hexadec-7-enoyl-CoA) (r_2246), EC 1.3.3.6
   oxygen + cis-hexadec-7-enoyl-CoA => hydrogen peroxide + trans-2,cis-7-hexadecadienoyl-CoA  (peroxisome)
   Genes: I2H9C7_TETBL

55. acetyl-CoA C-acyltransferase (cis-tetradec-5-enoyl-CoA) (r_2293), EC 2.3.1.16
   coenzyme A + 3-oxo-cis-hexadec-7-enoyl-CoA => acetyl-CoA + cis-tetradec-5-enoyl-CoA  (peroxisome)
   Genes: I2H4D5_TETBL

56. acyl-CoA oxidase (cis-tetradec-5-enoyl-CoA) (r_2247), EC 1.3.3.6
   oxygen + cis-tetradec-5-enoyl-CoA => hydrogen peroxide + trans-2,cis-5-tetradecadienoyl-CoA  (peroxisome)
   Genes: I2H9C7_TETBL

57. acetyl-CoA C-acyltransferase (cis-dodec-3-enoyl-CoA) (r_2294), EC 2.3.1.16
   coenzyme A + 3-oxo-cis-tetradec-5-enoyl-CoA => acetyl-CoA + cis-dodec-3-enoyl-CoA  (peroxisome)
   Genes: I2H4D5_TETBL

58. acetyl-CoA C-acetyltransferase (r_0103), EC 2.3.1.9
   2 acetyl-CoA => acetoacetyl-CoA + coenzyme A  (cytoplasm)
   Genes: I2GV12_TETBL

59. acetyl-CoA C-acetyltransferase (reversible) (r_0103_REV), EC 2.3.1.9
   acetoacetyl-CoA + coenzyme A => 2 acetyl-CoA  (cytoplasm)
   Genes: I2GV12_TETBL

60. acetyl-CoA carboxylase, reaction (r_0109), EC 6.3.4.14
   acetyl-CoA + ATP + bicarbonate => ADP + H+ + malonyl-CoA + phosphate  (cytoplasm)
   Genes: I2H5V8_TETBL and I2H6X2_TETBL

61. fatty-acyl-CoA synthase (n-C16:0CoA) (No1) (r_2140No1)
   acetyl-CoA + 21 H+ + 7 malonyl-CoA + 14 NADPH + 1.9444e-05 prot_I2H0W1 + 1.9444e-05 prot_I2H9B5 => 7 carbon dioxide + 7 coenzyme A + 7 H2O + 14 NADP(+) + palmitoyl-CoA  (cytoplasm)
   Genes: I2H9B5_TETBL and I2H0W1_TETBL

62. fatty-acyl-CoA synthase (n-C18:0CoA) (No1) (r_2141No1)
   acetyl-CoA + 24 H+ + 8 malonyl-CoA + 16 NADPH + 2.2222e-05 prot_I2H0W1 + 2.2222e-05 prot_I2H9B5 => 8 carbon dioxide + 8 coenzyme A + 8 H2O + 16 NADP(+) + stearoyl-CoA  (cytoplasm)
   Genes: I2H9B5_TETBL and I2H0W1_TETBL

63. acetyl-CoA C-acetyltransferase (r_0104), EC 2.3.1.9
   2 acetyl-CoA => acetoacetyl-CoA + coenzyme A  (mitochondrion)
   Genes: I2GV12_TETBL

64. acetyl-CoA C-acetyltransferase (reversible) (r_0104_REV), EC 2.3.1.9
   acetoacetyl-CoA + coenzyme A => 2 acetyl-CoA  (mitochondrion)
   Genes: I2GV12_TETBL

65. acetyl-Coa carboxylase (r_0108), EC 6.3.4.14, 6.4.1.2
   acetyl-CoA + ATP + bicarbonate => ADP + H+ + malonyl-CoA + phosphate  (mitochondrion)
   Genes: I2H6X2_TETBL

66. trans-2-enoyl-CoA reductase (n-C14:0CoA) (r_2175), EC 1.3.1.93
   H+ + NADPH + trans-tetradec-2-enoyl-CoA => myristoyl-CoA + NADP(+)  (endoplasmic reticulum membrane)
   Genes: I2GY07_TETBL

67. fatty-acid--CoA ligase (tetradecanoate), ER membrane (reversible) (r_2195_REV), EC 6.2.1.3
   myristoyl-CoA + AMP + diphosphate => coenzyme A + ATP + myristate  (endoplasmic reticulum membrane)
   Genes: I2H2H1_TETBL or I2GYB4_TETBL

68. fatty-acid--CoA ligase (tetradecanoate), ER membrane (r_2195), EC 6.2.1.3
   coenzyme A + ATP + myristate => myristoyl-CoA + AMP + diphosphate  (endoplasmic reticulum membrane)
   Genes: I2H2H1_TETBL or I2GYB4_TETBL

69. trans-2-enoyl-CoA reductase (n-C16:0CoA) (r_2176), EC 1.3.1.93
   H+ + NADPH + trans-hexadec-2-enoyl-CoA => palmitoyl-CoA + NADP(+)  (endoplasmic reticulum membrane)
   Genes: I2GY07_TETBL

70. fatty-acid--CoA ligase (hexadecanoate), ER membrane (reversible) (r_2196_REV), EC 6.2.1.3
   palmitoyl-CoA + AMP + diphosphate => coenzyme A + ATP + palmitate  (endoplasmic reticulum membrane)
   Genes: I2H2H1_TETBL or I2GYB4_TETBL

71. fatty-acid--CoA ligase (hexadecanoate), ER membrane (r_2196), EC 6.2.1.3
   coenzyme A + ATP + palmitate => palmitoyl-CoA + AMP + diphosphate  (endoplasmic reticulum membrane)
   Genes: I2H2H1_TETBL or I2GYB4_TETBL

72. elongase II (3-oxooctadecanoyl-CoA) (No1) (r_2156No1)
   malonyl-CoA [endoplasmic reticulum membrane] + H+ [endoplasmic reticulum membrane] + palmitoyl-CoA [endoplasmic reticulum membrane] + 3.8052e-05 prot_I2H9R8 [cytoplasm] => carbon dioxide [endoplasmic reticulum membrane] + coenzyme A [endoplasmic reticulum membrane] + 3-oxooctadecanoyl-CoA [endoplasmic reticulum membrane]
   Genes: I2H9R8_TETBL

73. palmitoyl-CoA desaturase (n-C16:0CoA -> n-C16:1CoA), ER membrane (No1) (r_2182No1)
   H+ [endoplasmic reticulum membrane] + palmitoyl-CoA [endoplasmic reticulum membrane] + oxygen [endoplasmic reticulum membrane] + NADH [endoplasmic reticulum membrane] + 0.00055556 prot_I2H216 [cytoplasm] => 2 H2O [endoplasmic reticulum membrane] + palmitoleoyl-CoA(4-) [endoplasmic reticulum membrane] + NAD [endoplasmic reticulum membrane]
   Genes: I2H216_TETBL

74. fatty-acid--CoA ligase (hexadecenoate), ER membrane (reversible) (r_2197_REV), EC 6.2.1.3
   palmitoleoyl-CoA(4-) + AMP + diphosphate => coenzyme A + ATP + palmitoleate  (endoplasmic reticulum membrane)
   Genes: I2H2H1_TETBL or I2GYB4_TETBL

75. fatty-acid--CoA ligase (hexadecenoate), ER membrane (r_2197), EC 6.2.1.3
   coenzyme A + ATP + palmitoleate => palmitoleoyl-CoA(4-) + AMP + diphosphate  (endoplasmic reticulum membrane)
   Genes: I2H2H1_TETBL or I2GYB4_TETBL

76. trans-2-enoyl-CoA reductase (n-C18:0CoA) (r_2177), EC 1.3.1.93
   H+ + NADPH + trans-octadec-2-enoyl-CoA => stearoyl-CoA + NADP(+)  (endoplasmic reticulum membrane)
   Genes: I2GY07_TETBL

77. fatty-acid--CoA ligase (octadecanoate), ER membrane (reversible) (r_2198_REV), EC 6.2.1.3
   stearoyl-CoA + AMP + diphosphate => coenzyme A + ATP + stearate  (endoplasmic reticulum membrane)
   Genes: I2H2H1_TETBL or I2GYB4_TETBL

78. fatty-acid--CoA ligase (octadecanoate), ER membrane (r_2198), EC 6.2.1.3
   coenzyme A + ATP + stearate => stearoyl-CoA + AMP + diphosphate  (endoplasmic reticulum membrane)
   Genes: I2H2H1_TETBL or I2GYB4_TETBL

79. elongase II or III (3-oxoicosanoyl-CoA) (arm) (arm_r_2157)
   malonyl-CoA + H+ + stearoyl-CoA => pmet_r_2157  (endoplasmic reticulum membrane)
   Genes: I2H980_TETBL or I2H1Z8_TETBL or I2H9R8_TETBL

80. elongase II or III (3-oxoicosanoyl-CoA) (No1) (r_2157No1)
   pmet_r_2157 [endoplasmic reticulum membrane] + 3.8052e-05 prot_I2H980 [cytoplasm] => carbon dioxide [endoplasmic reticulum membrane] + coenzyme A [endoplasmic reticulum membrane] + 3-oxoicosanoyl-CoA [endoplasmic reticulum membrane]
   Genes: I2H980_TETBL

81. elongase II or III (3-oxoicosanoyl-CoA) (No2) (r_2157No2)
   pmet_r_2157 [endoplasmic reticulum membrane] + 3.8052e-05 prot_I2H1Z8 [cytoplasm] => carbon dioxide [endoplasmic reticulum membrane] + coenzyme A [endoplasmic reticulum membrane] + 3-oxoicosanoyl-CoA [endoplasmic reticulum membrane]
   Genes: I2H1Z8_TETBL

82. elongase II or III (3-oxoicosanoyl-CoA) (No3) (r_2157No3)
   3.8052e-05 prot_I2H9R8 [cytoplasm] + pmet_r_2157 [endoplasmic reticulum membrane] => carbon dioxide [endoplasmic reticulum membrane] + coenzyme A [endoplasmic reticulum membrane] + 3-oxoicosanoyl-CoA [endoplasmic reticulum membrane]
   Genes: I2H9R8_TETBL

83. stearoyl-CoA desaturase (n-C18:0CoA -> n-C18:1CoA), ER membrane (No1) (r_2183No1)
   H+ [endoplasmic reticulum membrane] + stearoyl-CoA [endoplasmic reticulum membrane] + oxygen [endoplasmic reticulum membrane] + NADH [endoplasmic reticulum membrane] + 0.00079365 prot_I2H216 [cytoplasm] => 2 H2O [endoplasmic reticulum membrane] + NAD [endoplasmic reticulum membrane] + oleoyl-CoA [endoplasmic reticulum membrane]
   Genes: I2H216_TETBL

84. fatty-acid--CoA ligase (octadecenoate), ER membrane (reversible) (r_2199_REV), EC 6.2.1.3
   oleoyl-CoA + AMP + diphosphate => coenzyme A + ATP + oleate  (endoplasmic reticulum membrane)
   Genes: I2H2H1_TETBL or I2GYB4_TETBL

85. fatty-acid--CoA ligase (octadecenoate), ER membrane (r_2199), EC 6.2.1.3
   coenzyme A + ATP + oleate => oleoyl-CoA + AMP + diphosphate  (endoplasmic reticulum membrane)
   Genes: I2H2H1_TETBL or I2GYB4_TETBL

86. trans-2-enoyl-CoA reductase (n-C20:0CoA) (r_2178), EC 1.3.1.93
   H+ + NADPH + trans-icos-2-enoyl-CoA => icosanoyl-CoA + NADP(+)  (endoplasmic reticulum membrane)
   Genes: I2GY07_TETBL

87. elongase II or III (3-oxodocosanoyl-CoA) (arm) (arm_r_2158)
   malonyl-CoA + H+ + icosanoyl-CoA => pmet_r_2158  (endoplasmic reticulum membrane)
   Genes: I2H980_TETBL or I2H1Z8_TETBL or I2H9R8_TETBL

88. elongase II or III (3-oxodocosanoyl-CoA) (No1) (r_2158No1)
   3.8052e-05 prot_I2H980 [cytoplasm] + pmet_r_2158 [endoplasmic reticulum membrane] => carbon dioxide [endoplasmic reticulum membrane] + coenzyme A [endoplasmic reticulum membrane] + 3-oxodocosanoyl-CoA [endoplasmic reticulum membrane]
   Genes: I2H980_TETBL

89. elongase II or III (3-oxodocosanoyl-CoA) (No2) (r_2158No2)
   3.8052e-05 prot_I2H1Z8 [cytoplasm] + pmet_r_2158 [endoplasmic reticulum membrane] => carbon dioxide [endoplasmic reticulum membrane] + coenzyme A [endoplasmic reticulum membrane] + 3-oxodocosanoyl-CoA [endoplasmic reticulum membrane]
   Genes: I2H1Z8_TETBL

90. elongase II or III (3-oxodocosanoyl-CoA) (No3) (r_2158No3)
   3.8052e-05 prot_I2H9R8 [cytoplasm] + pmet_r_2158 [endoplasmic reticulum membrane] => carbon dioxide [endoplasmic reticulum membrane] + coenzyme A [endoplasmic reticulum membrane] + 3-oxodocosanoyl-CoA [endoplasmic reticulum membrane]
   Genes: I2H9R8_TETBL

91. trans-2-enoyl-CoA reductase (n-C22:0CoA) (r_2179), EC 1.3.1.93
   H+ + NADPH + trans-docos-2-enoyl-CoA => docosanoyl-CoA + NADP(+)  (endoplasmic reticulum membrane)
   Genes: I2GY07_TETBL

92. elongase II or III (3-oxotetracosanoyl-CoA) (arm) (arm_r_2159)
   malonyl-CoA + H+ + docosanoyl-CoA => pmet_r_2159  (endoplasmic reticulum membrane)
   Genes: I2H980_TETBL or I2H1Z8_TETBL or I2H9R8_TETBL

93. elongase II or III (3-oxotetracosanoyl-CoA) (No1) (r_2159No1)
   3.8052e-05 prot_I2H980 [cytoplasm] + pmet_r_2159 [endoplasmic reticulum membrane] => carbon dioxide [endoplasmic reticulum membrane] + coenzyme A [endoplasmic reticulum membrane] + 3-oxotetracosanoyl-CoA [endoplasmic reticulum membrane]
   Genes: I2H980_TETBL

94. elongase II or III (3-oxotetracosanoyl-CoA) (No2) (r_2159No2)
   3.8052e-05 prot_I2H1Z8 [cytoplasm] + pmet_r_2159 [endoplasmic reticulum membrane] => carbon dioxide [endoplasmic reticulum membrane] + coenzyme A [endoplasmic reticulum membrane] + 3-oxotetracosanoyl-CoA [endoplasmic reticulum membrane]
   Genes: I2H1Z8_TETBL

95. elongase II or III (3-oxotetracosanoyl-CoA) (No3) (r_2159No3)
   3.8052e-05 prot_I2H9R8 [cytoplasm] + pmet_r_2159 [endoplasmic reticulum membrane] => carbon dioxide [endoplasmic reticulum membrane] + coenzyme A [endoplasmic reticulum membrane] + 3-oxotetracosanoyl-CoA [endoplasmic reticulum membrane]
   Genes: I2H9R8_TETBL

96. trans-2-enoyl-CoA reductase (n-C24:0CoA) (r_2180), EC 1.3.1.93
   H+ + NADPH + trans-tetracos-2-enoyl-CoA => tetracosanoyl-CoA + NADP(+)  (endoplasmic reticulum membrane)
   Genes: I2GY07_TETBL

97. elongase III (3-oxohexacosanoyl-CoA) (arm) (arm_r_2160)
   malonyl-CoA + H+ + tetracosanoyl-CoA => pmet_r_2160  (endoplasmic reticulum membrane)
   Genes: I2H980_TETBL or I2H1Z8_TETBL

98. elongase III (3-oxohexacosanoyl-CoA) (No1) (r_2160No1)
   3.8052e-05 prot_I2H980 [cytoplasm] + pmet_r_2160 [endoplasmic reticulum membrane] => carbon dioxide [endoplasmic reticulum membrane] + coenzyme A [endoplasmic reticulum membrane] + 3-oxohexacosanoyl-CoA [endoplasmic reticulum membrane]
   Genes: I2H980_TETBL

99. elongase III (3-oxohexacosanoyl-CoA) (No2) (r_2160No2)
   3.8052e-05 prot_I2H1Z8 [cytoplasm] + pmet_r_2160 [endoplasmic reticulum membrane] => carbon dioxide [endoplasmic reticulum membrane] + coenzyme A [endoplasmic reticulum membrane] + 3-oxohexacosanoyl-CoA [endoplasmic reticulum membrane]
   Genes: I2H1Z8_TETBL

100. trans-2-enoyl-CoA reductase (n-C26:0CoA) (r_2181), EC 1.3.1.93
   H+ + NADPH + trans-hexacos-2-enoyl-CoA => NADP(+) + hexacosanoyl-CoA  (endoplasmic reticulum membrane)
   Genes: I2GY07_TETBL

101. fatty-acid--CoA ligase (dodecanoate), ER membrane (r_2194), EC 6.2.1.3
   coenzyme A + ATP + laurate => lauroyl-CoA + AMP + diphosphate  (endoplasmic reticulum membrane)
   Genes: I2H2H1_TETBL or I2GYB4_TETBL

102. fatty-acid--CoA ligase (dodecanoate), ER membrane (reversible) (r_2194_REV), EC 6.2.1.3
   lauroyl-CoA + AMP + diphosphate => coenzyme A + ATP + laurate  (endoplasmic reticulum membrane)
   Genes: I2H2H1_TETBL or I2GYB4_TETBL

103. fatty-acid--CoA ligase (dodecanoate), lipid particle (r_2200), EC 6.2.1.3
   coenzyme A + ATP + laurate => diphosphate + AMP + lauroyl-CoA  (lipid particle)
   Genes: I2H2H1_TETBL or I2GYB4_TETBL

104. fatty-acid--CoA ligase (dodecanoate), lipid particle (reversible) (r_2200_REV), EC 6.2.1.3
   diphosphate + AMP + lauroyl-CoA => coenzyme A + ATP + laurate  (lipid particle)
   Genes: I2H2H1_TETBL or I2GYB4_TETBL

105. fatty-acid--CoA ligase (tetradecanoate), lipid particle (r_2201), EC 6.2.1.3
   coenzyme A + ATP + myristate => diphosphate + AMP + myristoyl-CoA  (lipid particle)
   Genes: I2H2H1_TETBL or I2GYB4_TETBL

106. fatty-acid--CoA ligase (tetradecanoate), lipid particle (reversible) (r_2201_REV), EC 6.2.1.3
   diphosphate + AMP + myristoyl-CoA => coenzyme A + ATP + myristate  (lipid particle)
   Genes: I2H2H1_TETBL or I2GYB4_TETBL

107. fatty-acid--CoA ligase (hexadecanoate), lipid particle (r_2202), EC 6.2.1.3
   coenzyme A + ATP + palmitate => diphosphate + AMP + palmitoyl-CoA  (lipid particle)
   Genes: I2H2H1_TETBL or I2GYB4_TETBL

108. fatty-acid--CoA ligase (hexadecanoate), lipid particle (reversible) (r_2202_REV), EC 6.2.1.3
   diphosphate + AMP + palmitoyl-CoA => coenzyme A + ATP + palmitate  (lipid particle)
   Genes: I2H2H1_TETBL or I2GYB4_TETBL

109. fatty-acid--CoA ligase (hexadecenoate), lipid particle (r_2203), EC 6.2.1.3
   coenzyme A + ATP + palmitoleate => diphosphate + AMP + palmitoleoyl-CoA(4-)  (lipid particle)
   Genes: I2H2H1_TETBL or I2GYB4_TETBL

110. fatty-acid--CoA ligase (hexadecenoate), lipid particle (reversible) (r_2203_REV), EC 6.2.1.3
   diphosphate + AMP + palmitoleoyl-CoA(4-) => coenzyme A + ATP + palmitoleate  (lipid particle)
   Genes: I2H2H1_TETBL or I2GYB4_TETBL

111. fatty-acid--CoA ligase (octadecanoate), lipid particle (r_2204), EC 6.2.1.3
   coenzyme A + ATP + stearate => diphosphate + AMP + stearoyl-CoA  (lipid particle)
   Genes: I2H2H1_TETBL or I2GYB4_TETBL

112. fatty-acid--CoA ligase (octadecanoate), lipid particle (reversible) (r_2204_REV), EC 6.2.1.3
   diphosphate + AMP + stearoyl-CoA => coenzyme A + ATP + stearate  (lipid particle)
   Genes: I2H2H1_TETBL or I2GYB4_TETBL

113. fatty-acid--CoA ligase (octadecenoate), lipid particle (r_2205), EC 6.2.1.3
   coenzyme A + ATP + oleate => diphosphate + AMP + oleoyl-CoA  (lipid particle)
   Genes: I2H2H1_TETBL or I2GYB4_TETBL

114. fatty-acid--CoA ligase (octadecenoate), lipid particle (reversible) (r_2205_REV), EC 6.2.1.3
   diphosphate + AMP + oleoyl-CoA => coenzyme A + ATP + oleate  (lipid particle)
   Genes: I2H2H1_TETBL or I2GYB4_TETBL

115. fatty-acid--CoA ligase (hexadecenoate), peroxisome (r_2206), EC 6.2.1.3
   ATP + coenzyme A + palmitoleate => AMP + diphosphate + palmitoleoyl-CoA(4-)  (peroxisome)
   Genes: I2H3J1_TETBL

116. acyl-CoA oxidase (palmitoleoyl-CoA) (r_2242), EC 1.3.3.6
   oxygen + palmitoleoyl-CoA(4-) => hydrogen peroxide + trans-2,cis-9-hexadecadienoyl-CoA  (peroxisome)
   Genes: I2H9C7_TETBL

117. fatty-acid--CoA ligase (hexadecenoate), peroxisome (reversible) (r_2206_REV), EC 6.2.1.3
   AMP + diphosphate + palmitoleoyl-CoA(4-) => ATP + coenzyme A + palmitoleate  (peroxisome)
   Genes: I2H3J1_TETBL

118. fatty-acid--CoA ligase (octadecenoate), peroxisome (r_2208), EC 6.2.1.3
   ATP + coenzyme A + oleate => AMP + diphosphate + oleoyl-CoA  (peroxisome)
   Genes: I2H3J1_TETBL

119. acyl-CoA oxidase (oleoyl-CoA) (r_2245), EC 1.3.3.6
   oleoyl-CoA + oxygen => hydrogen peroxide + trans-2,cis-9-octadecadienoyl-CoA  (peroxisome)
   Genes: I2H9C7_TETBL

120. fatty-acid--CoA ligase (octadecenoate), peroxisome (reversible) (r_2208_REV), EC 6.2.1.3
   AMP + diphosphate + oleoyl-CoA => ATP + coenzyme A + oleate  (peroxisome)
   Genes: I2H3J1_TETBL

121. fatty-acid--CoA ligase (arachidate), cell envelope (r_2209), EC 6.2.1.3
   ATP + coenzyme A + arachidate => AMP + diphosphate + icosanoyl-CoA  (cell envelope)
   Genes: I2H2H1_TETBL or I2GYB4_TETBL

122. fatty-acid--CoA ligase (arachidate), cell envelope (reversible) (r_2209_REV), EC 6.2.1.3
   AMP + diphosphate + icosanoyl-CoA => ATP + coenzyme A + arachidate  (cell envelope)
   Genes: I2H2H1_TETBL or I2GYB4_TETBL

123. fatty-acid--CoA ligase (behenate), cell envelope (r_2210), EC 6.2.1.3
   ATP + coenzyme A + behenate => AMP + diphosphate + docosanoyl-CoA  (cell envelope)
   Genes: I2H2H1_TETBL or I2GYB4_TETBL

124. fatty-acid--CoA ligase (behenate), cell envelope (reversible) (r_2210_REV), EC 6.2.1.3
   AMP + diphosphate + docosanoyl-CoA => ATP + coenzyme A + behenate  (cell envelope)
   Genes: I2H2H1_TETBL or I2GYB4_TETBL

125. fatty-acid--CoA ligase (lignoceric acid), cell envelope (r_2211), EC 6.2.1.3
   ATP + coenzyme A + lignoceric acid => AMP + diphosphate + tetracosanoyl-CoA  (cell envelope)
   Genes: I2H2H1_TETBL or I2GYB4_TETBL

126. fatty-acid--CoA ligase (lignoceric acid), cell envelope (reversible) (r_2211_REV), EC 6.2.1.3
   AMP + diphosphate + tetracosanoyl-CoA => ATP + coenzyme A + lignoceric acid  (cell envelope)
   Genes: I2H2H1_TETBL or I2GYB4_TETBL

127. fatty-acid--CoA ligase (cerotic acid), cell envelope (r_2212), EC 6.2.1.3
   ATP + coenzyme A + cerotic acid => AMP + diphosphate + hexacosanoyl-CoA  (cell envelope)
   Genes: I2H2H1_TETBL or I2GYB4_TETBL

128. fatty-acid--CoA ligase (cerotic acid), cell envelope (reversible) (r_2212_REV), EC 6.2.1.3
   AMP + diphosphate + hexacosanoyl-CoA => ATP + coenzyme A + cerotic acid  (cell envelope)
   Genes: I2H2H1_TETBL or I2GYB4_TETBL

129. B-hydroxyacyl-CoA dehydratase (trans-tetradec-2-enoyl-CoA) (No1) (r_2168No1)
   (S)-3-hydroxytetradecanoyl-CoA [endoplasmic reticulum membrane] + 1.382e-10 prot_I2H147 [cytoplasm] => H2O [endoplasmic reticulum membrane] + trans-tetradec-2-enoyl-CoA [endoplasmic reticulum membrane]
   Genes: I2H147_TETBL

130. B-hydroxyacyl-CoA dehydratase (trans-tetradec-2-enoyl-CoA) (reversible) (No1) (r_2168_REVNo1)
   H2O [endoplasmic reticulum membrane] + trans-tetradec-2-enoyl-CoA [endoplasmic reticulum membrane] + 1.382e-10 prot_I2H147 [cytoplasm] => (S)-3-hydroxytetradecanoyl-CoA [endoplasmic reticulum membrane]
   Genes: I2H147_TETBL

131. B-hydroxyacyl-CoA dehydratase (trans-hexadec-2-enoyl-CoA) (No1) (r_2169No1)
   (S)-3-hydroxypalmitoyl-CoA [endoplasmic reticulum membrane] + 1.382e-10 prot_I2H147 [cytoplasm] => H2O [endoplasmic reticulum membrane] + trans-hexadec-2-enoyl-CoA [endoplasmic reticulum membrane]
   Genes: I2H147_TETBL

132. B-hydroxyacyl-CoA dehydratase (trans-hexadec-2-enoyl-CoA) (reversible) (No1) (r_2169_REVNo1)
   H2O [endoplasmic reticulum membrane] + trans-hexadec-2-enoyl-CoA [endoplasmic reticulum membrane] + 1.382e-10 prot_I2H147 [cytoplasm] => (S)-3-hydroxypalmitoyl-CoA [endoplasmic reticulum membrane]
   Genes: I2H147_TETBL

133. B-hydroxyacyl-CoA dehydratase (trans-octadec-2-enoyl-CoA) (No1) (r_2170No1)
   3-hydroxyoctadecanoyl-CoA [endoplasmic reticulum membrane] + 1.382e-10 prot_I2H147 [cytoplasm] => H2O [endoplasmic reticulum membrane] + trans-octadec-2-enoyl-CoA [endoplasmic reticulum membrane]
   Genes: I2H147_TETBL

134. B-hydroxyacyl-CoA dehydratase (trans-octadec-2-enoyl-CoA) (reversible) (No1) (r_2170_REVNo1)
   H2O [endoplasmic reticulum membrane] + trans-octadec-2-enoyl-CoA [endoplasmic reticulum membrane] + 1.382e-10 prot_I2H147 [cytoplasm] => 3-hydroxyoctadecanoyl-CoA [endoplasmic reticulum membrane]
   Genes: I2H147_TETBL

135. B-hydroxyacyl-CoA dehydratase (trans-icos-2-enoyl-CoA) (No1) (r_2171No1)
   3-hydroxyicosanoyl-CoA [endoplasmic reticulum membrane] + 1.382e-10 prot_I2H147 [cytoplasm] => H2O [endoplasmic reticulum membrane] + trans-icos-2-enoyl-CoA [endoplasmic reticulum membrane]
   Genes: I2H147_TETBL

136. B-hydroxyacyl-CoA dehydratase (trans-icos-2-enoyl-CoA) (reversible) (No1) (r_2171_REVNo1)
   H2O [endoplasmic reticulum membrane] + trans-icos-2-enoyl-CoA [endoplasmic reticulum membrane] + 1.382e-10 prot_I2H147 [cytoplasm] => 3-hydroxyicosanoyl-CoA [endoplasmic reticulum membrane]
   Genes: I2H147_TETBL

137. B-hydroxyacyl-CoA dehydratase (trans-docos-2-enoyl-CoA) (No1) (r_2172No1)
   3-hydroxydocosanoyl-CoA [endoplasmic reticulum membrane] + 1.382e-10 prot_I2H147 [cytoplasm] => H2O [endoplasmic reticulum membrane] + trans-docos-2-enoyl-CoA [endoplasmic reticulum membrane]
   Genes: I2H147_TETBL

138. B-hydroxyacyl-CoA dehydratase (trans-docos-2-enoyl-CoA) (reversible) (No1) (r_2172_REVNo1)
   H2O [endoplasmic reticulum membrane] + trans-docos-2-enoyl-CoA [endoplasmic reticulum membrane] + 1.382e-10 prot_I2H147 [cytoplasm] => 3-hydroxydocosanoyl-CoA [endoplasmic reticulum membrane]
   Genes: I2H147_TETBL

139. B-hydroxyacyl-CoA dehydratase (trans-tetracos-2-enoyl-CoA) (No1) (r_2173No1)
   3-hydroxytetracosanoyl-CoA [endoplasmic reticulum membrane] + 1.382e-10 prot_I2H147 [cytoplasm] => H2O [endoplasmic reticulum membrane] + trans-tetracos-2-enoyl-CoA [endoplasmic reticulum membrane]
   Genes: I2H147_TETBL

140. B-hydroxyacyl-CoA dehydratase (trans-tetracos-2-enoyl-CoA) (reversible) (No1) (r_2173_REVNo1)
   H2O [endoplasmic reticulum membrane] + trans-tetracos-2-enoyl-CoA [endoplasmic reticulum membrane] + 1.382e-10 prot_I2H147 [cytoplasm] => 3-hydroxytetracosanoyl-CoA [endoplasmic reticulum membrane]
   Genes: I2H147_TETBL

141. B-hydroxyacyl-CoA dehydratase (trans-hexacos-2-enoyl-CoA) (No1) (r_2174No1)
   (S)-3-hydroxyhexacosanoyl-CoA [endoplasmic reticulum membrane] + 1.382e-10 prot_I2H147 [cytoplasm] => H2O [endoplasmic reticulum membrane] + trans-hexacos-2-enoyl-CoA [endoplasmic reticulum membrane]
   Genes: I2H147_TETBL

142. B-hydroxyacyl-CoA dehydratase (trans-hexacos-2-enoyl-CoA) (reversible) (No1) (r_2174_REVNo1)
   H2O [endoplasmic reticulum membrane] + trans-hexacos-2-enoyl-CoA [endoplasmic reticulum membrane] + 1.382e-10 prot_I2H147 [cytoplasm] => (S)-3-hydroxyhexacosanoyl-CoA [endoplasmic reticulum membrane]
   Genes: I2H147_TETBL